Organism: Vaccinium macrocarpon
Source: MapMan bin assignment (PLAZA 5.0)

Genes assigned to this bin (2):
- vmacro04105
- vmacro14282

MapMan bin: Protein homeostasis > ubiquitin-proteasome system > ubiquitin-fold protein deconjugation > RUB deconjugation > COP9 signalosome complex > component CSN2
Identifier: 19.2.3.3.1.2
Parent bin: Protein homeostasis > ubiquitin-proteasome system > ubiquitin-fold protein deconjugation > RUB deconjugation > COP9 signalosome complex
